# Cationic antimicrobial peptide (CAMP) resistance - Denitratisoma sp. DHT3
KEGG pathway deni01503
Organism: Denitratisoma sp. DHT3 (Prokaryotes > Bacteria > Betaproteobacteria > Denitratisoma)
The steps and any description are KEGG's general ones. This genome's genes are matched to them by orthology.
Only part of this genome's gene assignments is listed here.
Class: Human Diseases > Drug resistance: antimicrobial

[Genes]
  B9N43_13550: efflux transporter periplasmic adaptor subunit [K03585]
  B9N43_02105: glycosyltransferase [K10012; EC 2.4.2.53]
